Thiamine diphosphate biosynthesis in Flavobacterium beibuense F44-8

Class: Cofactor biosynthesis. Proteins placed by automatic annotation (unreviewed entries).

Sub-pathway: 4-methyl-5-(2-phosphoethyl)-thiazole from 5-(2-hydroxyethyl)-4-methylthiazole
Step 1 of 1: hydroxyethylthiazole kinase (EC 2.7.1.50). Genes: thiM (Q763_14345, A0A0A2LJ14)
  5-(2-hydroxyethyl)-4-methylthiazole + ATP = 4-methyl-5-(2-phosphooxyethyl)-thiazole + ADP + H(+) [RHEA:24212]

Sub-pathway: thiamine phosphate from 4-amino-2-methyl-5-diphosphomethylpyrimidine and 4-methyl-5-(2-phosphoethyl)-thiazole
Step 1 of 1: thiamine phosphate synthase (EC 2.5.1.3). Genes: thiE (Q763_11435, A0A0A2LVU5)
  4-methyl-5-(2-phosphooxyethyl)-thiazole + 4-amino-2-methyl-5-(diphosphooxymethyl)pyrimidine + H(+) = thiamine phosphate + diphosphate [RHEA:22328]
  2-[(2R,5Z)-2-carboxy-4-methylthiazol-5(2H)-ylidene]ethyl phosphate + 4-amino-2-methyl-5-(diphosphooxymethyl)pyrimidine + 2 H(+) = thiamine phosphate + CO2 + diphosphate [RHEA:47844]
  2-(2-carboxy-4-methylthiazol-5-yl)ethyl phosphate + 4-amino-2-methyl-5-(diphosphooxymethyl)pyrimidine + 2 H(+) = thiamine phosphate + CO2 + diphosphate [RHEA:47848]
Step 1 of 1: thiamine phosphate synthase (EC 2.5.1.3). Genes: thiE (Q763_14350, A0A0A2LGD8)
  2-(2-carboxy-4-methylthiazol-5-yl)ethyl phosphate + 4-amino-2-methyl-5-(diphosphooxymethyl)pyrimidine + 2 H(+) = thiamine phosphate + CO2 + diphosphate [RHEA:47848]
  4-methyl-5-(2-phosphooxyethyl)-thiazole + 4-amino-2-methyl-5-(diphosphooxymethyl)pyrimidine + H(+) = thiamine phosphate + diphosphate [RHEA:22328]
  2-[(2R,5Z)-2-carboxy-4-methylthiazol-5(2H)-ylidene]ethyl phosphate + 4-amino-2-methyl-5-(diphosphooxymethyl)pyrimidine + 2 H(+) = thiamine phosphate + CO2 + diphosphate [RHEA:47844]

Sub-pathway: thiamine diphosphate from thiamine phosphate
Step 1 of 1: thiamine-phosphate kinase (EC 2.7.4.16). Genes: thiL (Q763_08990, A0A0A2LLS5)
  thiamine phosphate + ATP = thiamine diphosphate + ADP [RHEA:15913]

Not placed at a step:
Member: phosphomethylpyrimidine synthase (EC 4.1.99.17). Genes: thiC (Q763_11445, A0A0A2LJ72)
  5-amino-1-(5-phospho-beta-D-ribosyl)imidazole + S-adenosyl-L-methionine = 4-amino-2-methyl-5-(phosphooxymethyl)pyrimidine + CO + 5'-deoxyadenosine + formate + L-methionine + 3 H(+) [RHEA:24840]
Member: thiazole synthase (EC 2.8.1.10). Genes: thiG (Q763_11430, A0A0A2LK35)
  [ThiS sulfur-carrier protein]-C-terminal-Gly-aminoethanethioate + 2-iminoacetate + 1-deoxy-D-xylulose 5-phosphate = [ThiS sulfur-carrier protein]-C-terminal Gly-Gly + 2-[(2R,5Z)-2-carboxy-4-methylthiazol-5(2H)-ylidene]ethyl phosphate + 2 H2O + H(+) [RHEA:26297]
Member: aminopyrimidine aminohydrolase (EC 3.5.99.2). Genes: Q763_14360 (A0A0A2LH59)
  4-amino-5-aminomethyl-2-methylpyrimidine + H2O = 4-amino-5-hydroxymethyl-2-methylpyrimidine + NH4(+) [RHEA:31799]
  thiamine + H2O = 5-(2-hydroxyethyl)-4-methylthiazole + 4-amino-5-hydroxymethyl-2-methylpyrimidine + H(+) [RHEA:17509]
